Organism: Diaporthe helianthi. Proteins placed by automatic annotation (unreviewed entries).

Sub-pathway: L-tryptophan from chorismate
Step 4 of 5: indole-3-glycerol-phosphate synthase (EC 4.1.1.48); phosphoribosylanthranilate isomerase (EC 5.3.1.24); anthranilate synthase (EC 4.1.3.27). Genes: DHEL01_v208151 (A0A2P5HT70)
  1-(2-carboxyphenylamino)-1-deoxy-D-ribulose 5-phosphate + H(+) = (1S,2R)-1-C-(indol-3-yl)glycerol 3-phosphate + CO2 + H2O [RHEA:23476]
  N-(5-phospho-beta-D-ribosyl)anthranilate = 1-(2-carboxyphenylamino)-1-deoxy-D-ribulose 5-phosphate [RHEA:21540]
  chorismate + L-glutamine = anthranilate + pyruvate + L-glutamate + H(+) [RHEA:21732]
Step 5 of 5: tryptophan synthase (EC 4.2.1.20). Genes: DHEL01_v211851 (A0A2P5HHM3)
  (1S,2R)-1-C-(indol-3-yl)glycerol 3-phosphate + L-serine = D-glyceraldehyde 3-phosphate + L-tryptophan + H2O [RHEA:10532]

Pathway: L-tryptophan biosynthesis (amino-acid biosynthesis) in Diaporthe helianthi.
